FMN biosynthesis in Candidatus Sulfurimonas marisnigri

Class: Cofactor biosynthesis. Proteins placed by automatic annotation (unreviewed entries).

Sub-pathway: FMN from riboflavin (ATP route)
Step 1 of 1: riboflavin kinase (EC 2.7.1.26); FAD synthase (EC 2.7.7.2). Genes: HUE87_08345 (A0A7S7M2E7)
  riboflavin + ATP = FMN + ADP + H(+) [RHEA:14357]
  FMN + ATP + H(+) = FAD + diphosphate [RHEA:17237]
